A KEGG organism pathway
Organism: Edwardsiella ictaluri (Prokaryotes > Bacteria > Enterobacteria > Edwardsiella)
Derived from the reference map by orthology, which does not show that the pathway is active here.

Reaction sequence 1:
Step 1: 5-Phospho-alpha-D-ribose 1-diphosphate <=> 1-(5-Phospho-D-ribosyl)-ATP. 1-(5-Phospho-D-ribosyl)-ATP + Diphosphate <=> ATP + 5-Phospho-alpha-D-ribose 1-diphosphate (R01071, EC 2.4.2.17). Catalysed by ATP phosphoribosyltransferase: NT01EI_2564.
Step 2: 1-(5-Phospho-D-ribosyl)-ATP => Phosphoribosyl-AMP. 1-(5-Phospho-D-ribosyl)-ATP + H2O <=> Phosphoribosyl-AMP + Diphosphate (R04035, EC 3.6.1.31). Catalysed by phosphoribosyl-AMP cyclohydrolase / phosphoribosyl-ATP pyrophosphohydrolase: NT01EI_2571.
Step 3: Phosphoribosyl-AMP => 5-(5-Phospho-D-ribosylaminoformimino)-1-(5-phosphoribosyl)-imidazole-4-carboxamide. Phosphoribosyl-AMP + H2O <=> 5-(5-Phospho-D-ribosylaminoformimino)-1-(5-phosphoribosyl)-imidazole-4-carboxamide (R04037, EC 3.5.4.19). Catalysed by phosphoribosyl-AMP cyclohydrolase / phosphoribosyl-ATP pyrophosphohydrolase: NT01EI_2571.
Step 4: 5-(5-Phospho-D-ribosylaminoformimino)-1-(5-phosphoribosyl)-imidazole-4-carboxamide <=> N-(5'-Phospho-D-1'-ribulosylformimino)-5-amino-1-(5''-phospho-D-ribosyl)-4-imidazolecarboxamide (R04640, EC 5.3.1.16). Catalysed by phosphoribosylformimino-5-aminoimidazole carboxamide ribotide isomerase: NT01EI_2569.
Step 5: N-(5'-Phospho-D-1'-ribulosylformimino)-5-amino-1-(5''-phospho-D-ribosyl)-4-imidazolecarboxamide => D-erythro-1-(Imidazol-4-yl)glycerol 3-phosphate. N-(5'-Phospho-D-1'-ribulosylformimino)-5-amino-1-(5''-phospho-D-ribosyl)-4-imidazolecarboxamide + L-Glutamine <=> D-erythro-1-(Imidazol-4-yl)glycerol 3-phosphate + 1-(5'-Phosphoribosyl)-5-amino-4-imidazolecarboxamide + L-Glutamate (R04558, EC 4.3.2.10). Catalysed by imidazole glycerol-phosphate synthase subunit HisF: NT01EI_2570; imidazole glycerol-phosphate synthase subunit HisH: NT01EI_2568.
Step 6: D-erythro-1-(Imidazol-4-yl)glycerol 3-phosphate => 3-(Imidazol-4-yl)-2-oxopropyl phosphate. D-erythro-1-(Imidazol-4-yl)glycerol 3-phosphate <=> 3-(Imidazol-4-yl)-2-oxopropyl phosphate + H2O (R03457, EC 4.2.1.19). Catalysed by imidazoleglycerol-phosphate dehydratase / histidinol-phosphatase: NT01EI_2567.
Step 7: 3-(Imidazol-4-yl)-2-oxopropyl phosphate <=> L-Histidinol phosphate. L-Histidinol phosphate + 2-Oxoglutarate <=> 3-(Imidazol-4-yl)-2-oxopropyl phosphate + L-Glutamate (R03243, EC 2.6.1.9). Catalysed by histidinol-phosphate aminotransferase: NT01EI_0513, NT01EI_2566.
Step 8: L-Histidinol phosphate => L-Histidinol. L-Histidinol phosphate + H2O <=> L-Histidinol + Orthophosphate (R03013, EC 3.1.3.15). Catalysed by imidazoleglycerol-phosphate dehydratase / histidinol-phosphatase: NT01EI_2567.
Step 9: L-Histidinol => L-Histidinal. L-Histidinol + NAD+ <=> L-Histidinal + NADH + H+ (R03012, EC 1.1.1.23). Catalysed by histidinol dehydrogenase: NT01EI_2565.
Step 10: L-Histidinal => L-Histidine. L-Histidinal + H2O + NAD+ <=> L-Histidine + NADH + H+ (R01163, EC 1.1.1.23). Catalysed by histidinol dehydrogenase: NT01EI_2565.

Name of this pathway: Histidine metabolism - Edwardsiella ictaluri
KEGG pathway eic00340
Class: Metabolism > Amino acid metabolism

Modules complete in this genome:
  Histidine biosynthesis, PRPP => histidine (M00026)
